CTP biosynthesis via de novo pathway in Anas platyrhynchos

Class: Pyrimidine metabolism. Proteins placed by automatic annotation (unreviewed entries).

Sub-pathway: CTP from UDP
Step 2 of 2: CTP synthase (glutamine hydrolyzing) (EC 6.3.4.2). Genes: Anapl_10829 (R0KVF0)
  UTP + L-glutamine + ATP + H2O = CTP + L-glutamate + ADP + phosphate + 2 H(+) [RHEA:26426]
